One subsystem of EMBL GEMs Erwinia gerundensis, a genome-scale metabolic model of Erwinia gerundensis: 3 reactions and 5 genes.
The model file names no subsystems; reactions are grouped by the subsystem or pathway that their identifiers have in BiGG, VMH, KEGG or MetaCyc, so a group may be only a fragment of its pathway.

1. Alcohol dehydrogenase  glycerol  NADP, EC 1.1.1.72
   D-Glyceraldehyde + H+ + NADPH => Glycerol + NADP+  (cytosol)
   Genes: WP_067436195.1 or WP_067436694.1

2. Dihydroxyacetone kinase, EC 2.7.1.29
   ATP + Dihydroxyacetone => ADP + Dihydroxyacetone phosphate + H+  (cytosol)
   Genes: WP_067434138.1 or WP_067437182.1

3. D-Glyceraldehyde dehydrogenase, EC 1.2.1.3
   D-Glyceraldehyde + H2O + NAD+ => (R)-Glycerate + 2 H+ + NADH  (cytosol)
   Genes: J9874_RS03460 [WP_067433089_1]

Subsystem: Glycerolipid metabolism